Lipopolysaccharide biosynthesis in Pseudooceanicola atlanticus

Class: Bacterial outer membrane biogenesis. Proteins placed by automatic annotation (unreviewed entries).

Member: 3-deoxy-8-phosphooctulonate synthase (EC 2.5.1.55). Genes: kdsA (ATO9_06050, A0A0A0EGX7)
  D-arabinose 5-phosphate + phosphoenolpyruvate + H2O = 3-deoxy-alpha-D-manno-2-octulosonate-8-phosphate + phosphate [RHEA:14053]
